L-serine biosynthesis in Paenibacillus phyllosphaerae

Class: Amino-acid biosynthesis. Proteins placed by automatic annotation (unreviewed entries).

Sub-pathway: L-serine from 3-phospho-D-glycerate
Step 1 of 3: phosphoglycerate dehydrogenase (EC 1.1.1.95); 2-oxoglutarate reductase (EC 1.1.1.399). Genes: FHS18_001297 (A0A7W5AUX9)
  (2R)-3-phosphoglycerate + NAD(+) = 3-phosphooxypyruvate + NADH + H(+) [RHEA:12641]
  (R)-2-hydroxyglutarate + NAD(+) = 2-oxoglutarate + NADH + H(+) [RHEA:49612]
Step 2 of 3: phosphoserine transaminase (EC 2.6.1.52). Genes: serC (FHS18_000388, A0A7W5AT92)
  O-phospho-L-serine + 2-oxoglutarate = 3-phosphooxypyruvate + L-glutamate [RHEA:14329]
  4-(phosphooxy)-L-threonine + 2-oxoglutarate = (R)-3-hydroxy-2-oxo-4-phosphooxybutanoate + L-glutamate [RHEA:16573]
